Organism: Ricinus communis. PlantSEED functional roles with their genes and reactions; genes were assigned by protein similarity to curated Arabidopsis enzymes.

Cytochrome c oxidase polypeptide I (EC 1.9.3.1)
  genes: 30202.m000264, 58083.m000079, 55768.m000058
  O2 [inside] + 4 H+ [inside] + 4 Cytochrome c2+ [inside] <=> 2 H2O [inside] + 4 H+ [outside] + 4 Cytochrome c3+ [inside]
Cytochrome c oxidase polypeptide II (EC 1.9.3.1)
  genes: 46574.m000081, 29760.m000187
  O2 [inside] + 4 H+ [inside] + 4 Cytochrome c2+ [inside] <=> 2 H2O [inside] + 4 H+ [outside] + 4 Cytochrome c3+ [inside]
Cytochrome c oxidase polypeptide III (EC 1.9.3.1)
  genes: 46608.m000023
  O2 [inside] + 4 H+ [inside] + 4 Cytochrome c2+ [inside] <=> 2 H2O [inside] + 4 H+ [outside] + 4 Cytochrome c3+ [inside]
Cytochrome c oxidase subunit 5b
  genes: 29841.m002797
  O2 [inside] + 4 H+ [inside] + 4 Cytochrome c2+ [inside] <=> 2 H2O [inside] + 4 H+ [outside] + 4 Cytochrome c3+ [inside]
Cytochrome c oxidase subunit 6a
  genes: 28830.m000228
  O2 [inside] + 4 H+ [inside] + 4 Cytochrome c2+ [inside] <=> 2 H2O [inside] + 4 H+ [outside] + 4 Cytochrome c3+ [inside]
Cytochrome c oxidase subunit 6b
  genes: 29783.m000313, 29628.m000776, 29908.m006070
  O2 [inside] + 4 H+ [inside] + 4 Cytochrome c2+ [inside] <=> 2 H2O [inside] + 4 H+ [outside] + 4 Cytochrome c3+ [inside]

PlantSEED subsystem: Respiratory complex IV (terminal cytochrome c oxidase).
Class: Energy